One subsystem of Gut microbiome atlas model msp_1662, a genome-scale metabolic model of unclassified Lachnospiraceae (metagenomic species pangenome msp_1662): 11 reactions.
The model file names no subsystems; reactions are grouped by the subsystem or pathway that their identifiers have in BiGG, VMH, KEGG or MetaCyc, so a group may be only a fragment of its pathway.

1. GTP 7,8-8,9-dihydrolase, EC 3.5.4.16
   H2O + GTP -> Formamidopyrimidine nucleoside triphosphate  (cytosol)

2. Formamidopyrimidine nucleoside triphosphate 7,8-8,9-dihydrolase, EC 3.5.4.16
   H2O + Formamidopyrimidine nucleoside triphosphate <-> Formate + H+ + 2,5-Diaminopyrimidine nucleoside triphosphate  (cytosol)

3. GTP 7,8-8,9-dihydrolase, EC 3.5.4.16, 6.-.-.-
   2,5-Diaminopyrimidine nucleoside triphosphate <-> 2,5-Diamino-6-(5'-triphosphoryl-3',4'-trihydroxy-2'-oxopentyl)- amino-4-oxopyrimidine  (cytosol)

4. 2-Amino-4-hydroxy-6-(erythro-1,2,3-trihydroxypropyl), EC 3.5.4.16
   2,5-Diamino-6-(5'-triphosphoryl-3',4'-trihydroxy-2'-oxopentyl)- amino-4-oxopyrimidine -> H2O + 7,8-Dihydroneopterin 3'-triphosphate  (cytosol)

5. 2-Amino-4-hydroxy-6-(erythro-1,2,3-trihydroxypropyl), EC 4.2.3.12
   7,8-Dihydroneopterin 3'-triphosphate <-> H+ + Triphosphate + 6-Pyruvoyltetrahydropterin  (cytosol)

6. Tetrahydrofolate:L-glutamate gamma-ligase (ADP-forming), EC 6.3.2.17
   ATP + L-Glutamate + Tetrahydrofolate -> ADP + Phosphate + H+ + THF-L-glutamate  (cytosol)

7. 2-Amino-4-hydroxy-6-(D-erythro-1,2,3-trihydroxypropyl)-7,8-, EC 4.1.2.25
   Dihydroneopterin <-> Glycolaldehyde + 6-hydroxymethyl dihydropterin  (cytosol)

8. 2-Amino-4-hydroxy-6-hydroxymethyl-7,8-dihydropteridine:4-, EC 2.5.1.15
   ABEE + 6-hydroxymethyl dihydropterin -> H2O + Dihydropteroate  (cytosol)

9. 7,8-dihydropteroate:L-glutamate ligase (ADP-forming), EC 6.3.2.12, 6.3.2.17
   ATP + L-Glutamate + Dihydropteroate -> ADP + Phosphate + H+ + Dihydrofolate  (cytosol)

10. ATP:2-amino-4-hydroxy-6-hydroxymethyl-7,8-dihydropteridine, EC 2.7.6.3
   ATP + 6-hydroxymethyl dihydropterin -> AMP + 2-Amino-4-hydroxy-6-hydroxymethyl-7-8-dihydropteridinediphosphate  (cytosol)

11. 2-Amino-4-hydroxy-6-hydroxymethyl-7,8-dihydropteridine-, EC 2.5.1.15
   ABEE + 2-Amino-4-hydroxy-6-hydroxymethyl-7-8-dihydropteridinediphosphate -> PPi + Dihydropteroate  (cytosol)

Subsystem: Folate biosynthesis